A KEGG organism pathway
Organism: Nocardioides dongxiaopingii (Prokaryotes > Bacteria > Actinomycetota > Nocardioides)
Projected from a reference pathway through KEGG orthologs, so not all of it need apply to this organism.

Genes:
FE634_20210: aminodeoxychorismate/anthranilate synthase component II [K01658; EC 4.1.3.27]
FE634_13760: 3-deoxy-7-phosphoheptulonate synthase class II [K01626; EC 2.5.1.54]
FE634_20225: phenazine-specific anthranilate synthase component I [K13063; EC 2.6.1.86]
FE634_00450: response regulator transcription factor [K07667]
FE634_02805: ABC transporter substrate-binding protein [K01999]
FE634_06115: ABC transporter substrate-binding protein [K01999]
FE634_08665: ABC transporter substrate-binding protein [K01999]
FE634_06125: branched-chain amino acid ABC transporter permease [K01997]
FE634_08685: branched-chain amino acid ABC transporter permease [K01997]
FE634_21420: branched-chain amino acid ABC transporter permease [K01997]
FE634_02820: branched-chain amino acid ABC transporter ATP-binding protein/permease [K01995, K01998]
FE634_06120: branched-chain amino acid ABC transporter permease [K01998]
FE634_08680: branched-chain amino acid ABC transporter permease [K01998]
FE634_06135: ABC transporter ATP-binding protein [K01995]
FE634_08675: ABC transporter ATP-binding protein [K01995]
FE634_06130: ABC transporter ATP-binding protein [K01996]
FE634_08670: ABC transporter ATP-binding protein [K01996]
FE634_21425: ABC transporter ATP-binding protein [K01996]
FE634_01760: alpha/beta hydrolase [K20276]
FE634_02890: tandem-95 repeat protein [K20276]
FE634_03565: long-chain fatty acid--CoA ligase [K01897; EC 6.2.1.3]
FE634_08790: AMP-binding protein [K01897; EC 6.2.1.3]
FE634_09575: long-chain fatty acid--CoA ligase [K01897; EC 6.2.1.3]
FE634_13860: long-chain fatty acid--CoA ligase [K01897; EC 6.2.1.3]
FE634_18955: long-chain fatty acid--CoA ligase [K01897; EC 6.2.1.3]
FE634_18970: long-chain fatty acid--CoA ligase [K01897; EC 6.2.1.3]
FE634_19180: long-chain fatty acid--CoA ligase [K01897; EC 6.2.1.3]
FE634_21900: acyl--CoA ligase [K01897; EC 6.2.1.3]
FE634_01915: Crp/Fnr family transcriptional regulator [K10914]
ribD (FE634_11890): bifunctional diaminohydroxyphosphoribosylaminopyrimidine deaminase/5-amino-6-(5-phosphoribosylamino)uracil reductase RibD [K11752; EC 3.5.4.26, 1.1.1.193]
FE634_01125: ABC transporter substrate-binding protein [K02035]
FE634_02480: ABC transporter substrate-binding protein [K02035]
FE634_10345: ABC transporter substrate-binding protein [K02035]
FE634_12150: hypothetical protein [K02035]
FE634_18490: ABC transporter substrate-binding protein [K02035]
FE634_01130: ABC transporter permease [K02033]
FE634_02485: ABC transporter permease [K02033]
FE634_10350: ABC transporter permease [K02033]
FE634_12145: ABC transporter permease [K02033]
FE634_18485: ABC transporter permease [K02033]
FE634_01135: ABC transporter permease [K02034]
FE634_02490: ABC transporter permease [K02034]
FE634_10355: ABC transporter permease [K02034]
FE634_18480: dipeptide/oligopeptide/nickel ABC transporter permease/ATP-binding protein [K02031, K02034]
FE634_01140: ABC transporter ATP-binding protein [K02031]
FE634_02495: ABC transporter ATP-binding protein [K02031]
FE634_10360: ABC transporter ATP-binding protein [K02031]
FE634_12140: ABC transporter ATP-binding protein [K02031]
FE634_12135: dipeptide ABC transporter ATP-binding protein [K02032]
yidC (FE634_21240): membrane protein insertase YidC [K03217]
yidC (FE634_22140): membrane protein insertase YidC [K03217]
secE (FE634_16960): preprotein translocase subunit SecE [K03073]
secG (FE634_09800): preprotein translocase subunit SecG [K03075]
secY (FE634_17135): preprotein translocase subunit SecY [K03076]
yajC (FE634_12200): preprotein translocase subunit YajC [K03210]
secA (FE634_07390): preprotein translocase subunit SecA [K03070; EC 7.4.2.8]
ftsY (FE634_14805): signal recognition particle-docking protein FtsY [K03110]
FE634_14730: signal recognition particle protein [K03106; EC 3.6.5.4]
FE634_00435: cyclic nucleotide-binding domain-containing protein [K10914]
FE634_18780: carboxypeptidase regulatory-like domain-containing protein [K20276]
FE634_21655: DUF1349 domain-containing protein [K20276]

Compounds on the reference map, across all species:
Oxygen; Orthophosphate; Sulfate; Succinate semialdehyde; 4-Aminobutanoate; L-Noradrenaline; L-Adrenaline; L-Fucose; N-Butyryl-L-homoserine lactone; N-(3-Oxooctanoyl)homoserine lactone; N-Heptanoylhomoserine lactone; N-(3-Hydroxy-7-cis-tetradecenoyl)homoserine lactone; 2-Heptyl-3-hydroxy-quinolone; AI-2; 3',5'-Cyclic diGMP; CAI-1; N-Acyl-L-homoserine lactone; cis-11-Methyl-2-dodecenoic acid; 2-Heptyl-4(1H)-quinolone; N-(4-Coumaroyl)-L-homoserine lactone; (4S)-4-Hydroxy-5-phosphooxypentane-2,3-dione; N-(3-Hydroxybutanoyl)-L-homoserine lactone; N-Hexanoyl-L-homoserine lactone; N-(3-Oxohexanoyl)-L-homoserine lactone; N-Octanoyl-L-homoserine lactone; N-3-Hydroxyoctanoyl-L-homoserine lactone; N-3-Oxo-dodecanoyl-L-homoserine lactone; cis-2-Dodecenoic acid; AIP-1; CSP; CSP; Blp; SHP2; SHP3; cCF10; iCF10; cAD1; iAD1; ComX pheromone; PhrA pentapeptide; PhrC pentapeptide; PhrE pentapeptide; PhrF pentapeptide; PhrG pentapeptide; PhrH pentapeptide; PhrK pentapeptide; NprX peptide; PapR peptide; AIP-2; AIP-3; AIP-4; AgrD peptide; AgrD1 peptide; GBAP; R-THMF

The pathway described above: Quorum sensing - Nocardioides dongxiaopingii
KEGG pathway noo02024
Class: Cellular Processes > Cellular community - prokaryotes

Quorum sensing (QS) is a regulatory system that allows bacteria to share information about cell density and adjust gene expression accordingly. All QS bacteria produce and release chemical signal molecules called autoinducers (AIs) that increase in concentration as a function of cell density. The most commonly studied AIs belong to one of the following three categories: acylated homoserine lactones, also referred to as AI-1, used by Gram-negative bacteria; peptide signals, used by Gram-positive bacteria; and AI-2, used by both Gram-negative and Gram-positive bacteria. QS can be divided into at least 4 steps: production of AIs by the bacterial cell; release of AIs, either actively or passively, into the surrounding environment; recognition of AIs by specific receptors; and leading to changes in gene regulation once they exceed a threshold concentration. The processes controlled by QS include virulence, competence, conjugation, antibiotic production, motility, sporulation, and biofilm formation.

Related pathways:
Phenazine biosynthesis; Flagellar assembly
